Central Metabolism in Tetrasphaera jenkinsii Ben 74
Subsystem of EMBL GEMs Tetrasphaera jenkinsii Ben 74, a genome-scale metabolic model of Tetrasphaera jenkinsii Ben 74. It holds 4 reactions and 8 genes.
The model file names no subsystems; reactions are grouped by the subsystem or pathway that their identifiers have in BiGG, VMH, KEGG or MetaCyc, so a group may be only a fragment of its pathway.

1. Inositol 2-dehydrogenase (INS2D), EC 1.1.1.18
   Myo-Inositol + NAD+ -> H+ + NADH + 2-Inosose  (cytosol)
   Genes: WP_048545167.1 or WP_048545457.1 or WP_048548781.1

2. 3-oxoacid CoA-transferase (Succinyl-CoA: acetoacetate) (OCOAT1), EC 2.8.3.5
   Acetoacetate + Succinyl-CoA -> Acetoacetyl-CoA + Succinate  (cytosol)
   Genes: WP_048548105.1

3. Fumarate reductase / succinate dehydrogenase (irreversible) (periplasmic, membrane potential dissipating) (FRD2rpp)
   Menaquinone 8 [cytosol] + Succinate [cytosol] + 2 H+ [periplasm] -> Fumarate [cytosol] + 2 H+ [cytosol] + Menaquinol 8 [cytosol]
   Genes: WP_048546032.1 and WP_048546034.1 and WP_048549017.1

4. Pyruvate,phosphate dikinase. (PPDK), EC 2.7.9.1
   ATP + Phosphate + Pyruvate -> AMP + H+ + Phosphoenolpyruvate + Diphosphate  (cytosol)
   Genes: WP_048548116.1

Genes: WP_048546032.1, WP_048546034.1, WP_048549017.1, WP_048545167.1, WP_048545457.1, WP_048548781.1, WP_048548105.1, WP_048548116.1